Tryptophan metabolism - Litorivicinus lipolyticus
KEGG pathway llp00380
Organism: Litorivicinus lipolyticus (Prokaryotes > Bacteria > other Gammaproteobacteria > Litorivicinus)
The steps and any description are KEGG's general ones. This genome's genes are matched to them by orthology.
Class: Metabolism > Amino acid metabolism

## Reactions
* Indole-3-acetaldehyde => Indole-3-acetate. Indole-3-acetaldehyde + NAD+ + H2O <=> Indole-3-acetate + NADH + H+ (R02678, EC 1.2.1.3). Catalysed by aldehyde dehydrogenase (NAD+): GH975_07460.
* 2-Oxoadipate => Glutaryl-CoA. 2-Oxoadipate + CoA + NAD+ <=> Glutaryl-CoA + CO2 + NADH + H+ (R01933, EC 1.2.1.-). Catalysed by dihydrolipoyl dehydrogenase: lpdA (GH975_08120); 2-oxoglutarate dehydrogenase E2 component (dihydrolipoamide succinyltransferase): odhB (GH975_08125).
* Crotonoyl-CoA => (S)-3-Hydroxybutanoyl-CoA. (S)-3-Hydroxybutanoyl-CoA <=> Crotonoyl-CoA + H2O (R03026, EC 4.2.1.17). Catalysed by 3-hydroxyacyl-CoA dehydrogenase / enoyl-CoA hydratase / 3-hydroxybutyryl-CoA epimerase: GH975_06645; 3-hydroxyacyl-CoA dehydrogenase / enoyl-CoA hydratase / 3-hydroxybutyryl-CoA epimerase / enoyl-CoA isomerase: fadB (GH975_07290).
* (S)-3-Hydroxybutanoyl-CoA => Acetoacetyl-CoA. (S)-3-Hydroxybutanoyl-CoA + NAD+ <=> Acetoacetyl-CoA + NADH + H+ (R01975, EC 1.1.1.35). Catalysed by 3-hydroxyacyl-CoA dehydrogenase / enoyl-CoA hydratase / 3-hydroxybutyryl-CoA epimerase: GH975_06645; 3-hydroxyacyl-CoA dehydrogenase / enoyl-CoA hydratase / 3-hydroxybutyryl-CoA epimerase / enoyl-CoA isomerase: fadB.
* Acetoacetyl-CoA => Acetyl-CoA. 2 Acetyl-CoA <=> CoA + Acetoacetyl-CoA (R00238, EC 2.3.1.9). Catalysed by acetyl-CoA C-acetyltransferase: GH975_07335, GH975_06650, GH975_08085.
* 5-Hydroxyindoleacetaldehyde => 5-Hydroxyindoleacetate. 5-Hydroxyindoleacetaldehyde + NAD+ + H2O <=> 5-Hydroxyindoleacetate + H+ + NADH (R04903, EC 1.2.1.3). Catalysed by aldehyde dehydrogenase (NAD+): GH975_07460.
